A KEGG organism pathway
Organism: Saprospira grandis (Prokaryotes > Bacteria > Bacteroidota > Saprospira)
The steps and any description are KEGG's general ones. This genome's genes are matched to them by orthology.

Reactions
  Taurine => 5-L-Glutamyl-taurine. (5-L-Glutamyl)-peptide + Taurine <=> Peptide + 5-L-Glutamyl-taurine (R01687, EC 2.3.2.2). Catalysed by gamma-glutamyltranspeptidase / glutathione hydrolase: ggt (SGRA_1560), ggt (SGRA_4052).
  L-Alanine <=> Pyruvate. L-Alanine + NAD+ + H2O <=> Pyruvate + Ammonia + NADH + H+ (R00396, EC 1.4.1.1). Catalysed by alanine dehydrogenase: ald (SGRA_1939).

This pathway is Taurine and hypotaurine metabolism - Saprospira grandis.
KEGG pathway sgn00430
Class: Metabolism > Metabolism of other amino acids
